Transport, Outer Membrane in Ferrimonas futtsuensis DSM 18154
Subsystem of EMBL GEMs Ferrimonas futtsuensis DSM 18154, a genome-scale metabolic model of Ferrimonas futtsuensis DSM 18154. It holds 31 reactions and 16 genes.
The model file names no subsystems; reactions are grouped by the subsystem or pathway that their identifiers have in BiGG, VMH, KEGG or MetaCyc, so a group may be only a fragment of its pathway.

1. Adenosine transport via diffusion (extracellular to periplasm)
   Adenosine [extracellular space] <=> Adenosine [periplasm]
   Genes: WP_028109855.1

2. Arsenate transporter (extracellular to periplasm)
   Arsenate [extracellular space] <=> Arsenate [periplasm]
   Genes: WP_051216345.1

3. Chloramphenicol transport via TolC system
   Chloramphenicol [periplasm] + H+ [periplasm] => H+ [cytosol] + Chloramphenicol [extracellular space]
   Genes: WP_028109494.1 and WP_028109495.1 and WP_028109960.1

4. Deoxyadenosine transport via diffusion (extracellular to periplasm)
   Deoxyadenosine [extracellular space] <=> Deoxyadenosine [periplasm]
   Genes: WP_028109855.1

5. Deoxycytidine transport via diffusion (extracellular to periplasm)
   Deoxycytidine [extracellular space] <=> Deoxycytidine [periplasm]
   Genes: WP_028109855.1

6. Fatty acid (dodecanoate) transport via facilitated irreversible diffusion (extracellular to periplasm)
   Dodecanoate (n-C12:0) [extracellular space] => Dodecanoate (n-C12:0) [periplasm]
   Genes: WP_028110749.1

7. Doxorubicin transport via TolC system
   Doxorubicin [periplasm] + H+ [periplasm] => H+ [cytosol] + Doxorubicin [extracellular space]
   Genes: WP_028109494.1 and WP_028109495.1 and WP_028109960.1

8. Deoxyuridine transport via diffusion (extracellular to periplasm)
   Deoxyuridine [extracellular space] <=> Deoxyuridine [periplasm]
   Genes: WP_028109855.1

9. Fe-enterobactin transport via ton system (extracellular)
   Fe-enterobactin [extracellular space] + H+ [periplasm] => H+ [cytosol] + Fe-enterobactin [periplasm]
   Genes: (WP_028108849.1 and WP_028108973.1 and WP_028108974.1) or (WP_028108137.1 and WP_028108973.1 and WP_028108974.1 and WP_028110304.1) or (WP_028108973.1 and WP_028108974.1 and WP_028109981.1 and WP_028110304.1)

10. Fusidic acid transport via TolC system
   Fusidic acid [periplasm] + H+ [periplasm] => H+ [cytosol] + Fusidic acid [extracellular space]
   Genes: WP_028109494.1 and WP_028109495.1 and WP_028109960.1

11. Guanine transport via diffusion (extracellular to periplasm)
   Guanine [extracellular space] <=> Guanine [periplasm]
   Genes: WP_028109855.1 or WP_051216345.1

12. Hexadecanoate transport via facilitated irreversible diffusion (extracellular to periplasm)
   Hexadecanoate (n-C16:0) [extracellular space] => Hexadecanoate (n-C16:0) [periplasm]
   Genes: WP_028110749.1

13. Hexadecenoate transport via facilitated irreversible diffusion (extracellular to periplasm)
   Hexadecenoate (n-C16:1) [extracellular space] => Hexadecenoate (n-C16:1) [periplasm]
   Genes: WP_028110749.1

14. 4-hydroxyphenylacetate transport via diffusion (extracellular to periplasm)
   4-Hydroxyphenylacetate [extracellular space] <=> 4-Hydroxyphenylacetate [periplasm]
   Genes: WP_028110236.1

15. Isobutyrate transport via diffusion (extracellular to periplasm)
   Isobutyrate [extracellular space] <=> Isobutyrate [periplasm]
   Genes: WP_051216345.1

16. Inosine transport via diffusion (extracellular to periplasm)
   Inosine [extracellular space] <=> Inosine [periplasm]
   Genes: WP_028109855.1

17. Minocycline transport via TolC system
   H+ [periplasm] + Minocycline [periplasm] => H+ [cytosol] + Minocycline [extracellular space]
   Genes: WP_028109494.1 and WP_028109495.1 and WP_028109960.1

18. Nitrogen exchange, diffusion (extra-organism to periplasm)
   Nitrogen [extracellular space] <=> Nitrogen [periplasm]
   Genes: WP_051216345.1

19. Octadecanoate transport via facilitated irreversible diffusion (extracellular to periplasm)
   Octadecanoate (n-C18:0) [extracellular space] => Octadecanoate (n-C18:0) [periplasm]
   Genes: WP_028110749.1

20. Octadecenoate (n-C18:1) transport via facilitated irreversible diffusion (extracellular to periplasm)
   Octadecenoate (n-C18:1) [extracellular space] => Octadecenoate (n-C18:1) [periplasm]
   Genes: WP_028110749.1

21. Oxalate:Formate antiporter (extracellular to periplasm)
   Oxalate [extracellular space] <=> Oxalate [periplasm]
   Genes: WP_051216345.1

22. Salmochelin S4 Fe III transport via ton system extracellular
   H+ [periplasm] + Salmochelin-S4-Fe-III [extracellular space] => H+ [cytosol] + Salmochelin-S4-Fe-III [periplasm]
   Genes: (WP_028108273.1 and WP_028108973.1 and WP_028108974.1 and WP_028110304.1) or (WP_028108973.1 and WP_028108974.1 and WP_028109981.1 and WP_028110304.1) or (WP_028108973.1 and WP_028108974.1 and WP_028110304.1 and WP_028110309.1) or (WP_028108973.1 and WP_028108974.1 and WP_028110304.1 and WP_028110311.1)

23. Toluene  outer membrane porin transport
   Toluene [extracellular space] <=> Toluene [periplasm]
   Genes: WP_051216345.1

24. Tetradecanoate transport via facilitated irreversible diffusion (extracellular to periplasm)
   Tetradecanoate (n-C14:0) [extracellular space] => Tetradecanoate (n-C14:0) [periplasm]
   Genes: WP_028110749.1

25. Tetradecenoate transport via facilitated irreversible diffusion (extracellular to periplasm)
   Tetradecenoate (n-C14:1) [extracellular space] => Tetradecenoate (n-C14:1) [periplasm]
   Genes: WP_028110749.1

26. Tetracycline transport via TolC system
   H+ [periplasm] + Tetracycline [periplasm] => H+ [cytosol] + Tetracycline [extracellular space]
   Genes: WP_028109494.1 and WP_028109495.1 and WP_028109960.1

27. Uridine transport via diffusion (extracellular to periplasm)
   Uridine [extracellular space] <=> Uridine [periplasm]
   Genes: WP_028109855.1

28. Novobiocin transport via diffusion (extracellular to periplasm)
   Novobiocin [extracellular space] <=> Novobiocin [periplasm]
   Genes: none (spontaneous)

29. Novobiocin transport via TolC system
   H+ [periplasm] + Novobiocin [periplasm] => H+ [cytosol] + Novobiocin [extracellular space]
   Genes: WP_028109494.1 and WP_028109495.1 and WP_028109960.1

30. Rifampin transport via diffusion (extracellular to periplasm)
   Rifampin [extracellular space] <=> Rifampin [periplasm]
   Genes: none (spontaneous)

31. Rifampin transport via TolC system
   H+ [periplasm] + Rifampin [periplasm] => H+ [cytosol] + Rifampin [extracellular space]
   Genes: WP_028109494.1 and WP_028109495.1 and WP_028109960.1